Organism: Acidimicrobium ferrooxidans DSM 10331, genome GCF_000023265.1 (Actinomycetota); 9 of 11 orthologous groups of one pathway present.

- IlvB, Acetolactate synthase large subunit (COG0028; EC 2.2.1.6): AFER_RS08020 (WP_015798948.1, 569 aa), AFER_RS08300 (WP_015799002.1, 506 aa)
  2 pyruvate + H(+) = (2S)-2-acetolactate + CO2
- IlvH, Acetolactate synthase small subunit (COG0440; EC 2.2.1.6): AFER_RS08015 (WP_015798947.1, 190 aa)
  2 pyruvate + H(+) = (2S)-2-acetolactate + CO2
- IlvC, Ketol-acid reductoisomerase (COG0059; EC 1.1.1.86): AFER_RS08010 (WP_218914812.1, 337 aa)
  (1) (2R)-2,3-dihydroxy-3-methylbutanoate + NADP(+) = (2S)-2-acetolactate + NADPH + H(+). (2) (2R,3R)-2,3-dihydroxy-3-methylpentanoate + NADP(+) = (S)-2-ethyl-2-hydroxy-3-oxobutanoate + NADPH + H(+)
- IlvD, Dihydroxyacid dehydratase (COG0129; EC 4.2.1.9): AFER_RS08025 (WP_015798949.1, 567 aa)
  (2R)-2,3-dihydroxy-3-methylbutanoate = 3-methyl-2-oxobutanoate + H2O
- LeuA, Isopropylmalate synthase (COG0119; EC 2.3.3.13): AFER_RS05865 (WP_015798565.1, 311 aa), AFER_RS07915 (WP_041661784.1, 517 aa), AFER_RS07960 (WP_015798940.1, 530 aa)
  3-methyl-2-oxobutanoate + acetyl-CoA + H2O = (2S)-2-isopropylmalate + CoA + H(+)
- LeuC, 3-isopropylmalate dehydratase large subunit (COG0065; EC 4.2.1.33): AFER_RS07940 (WP_015798936.1, 468 aa)
  (2R,3S)-3-isopropylmalate = (2S)-2-isopropylmalate
- LeuD, 3-isopropylmalate dehydratase small subunit (COG0066; EC 4.2.1.33): AFER_RS07935 (WP_245526003.1, 199 aa)
  (2R,3S)-3-isopropylmalate = (2S)-2-isopropylmalate
- IlvE, Branched-chain amino acid aminotransferase (COG0115; EC 2.6.1.42): AFER_RS07955 (WP_015798939.1, 308 aa)
  L-leucine + 2-oxoglutarate = 4-methyl-2-oxopentanoate + L-glutamate
- AspB, Alanine aminotransferase (COG0436; EC 2.6.1.2): AFER_RS04835 (WP_041661700.1, 412 aa), AFER_RS07925 (WP_015798933.1, 398 aa), AFER_RS10005 (WP_041661834.1, 392 aa), AFER_RS12265 (WP_015798108.1, 361 aa)
  L-alanine + 2-oxoglutarate = pyruvate + L-glutamate
Not found in this genome: IlvA (COG1171), TyrB (COG1448)

Pathway or system: Isoleucine, leucine, valine biosynthesis.
